Pathway: Integrin signaling - Nanorana parkeri (Xizang Plateau frog)
KEGG pathway npr04518
Organism: Nanorana parkeri (Xizang Plateau frog) (Eukaryotes > Animals > Amphibians > Anura)
Genes are placed on KEGG's reference pathway by orthology. The organism may not use every step.

Interactions and regulation (reference wiring, genes placed by orthology)
  LAMA1 group (LAMA1, LAMA2, LAMA5, LAMA3, LAMB1, LAMB2, LAMB3, LAMC1, LAMC2, 108802173 [LAMB4], 108803213 [LAMB4], 108797114 [LAMA4], 108804386 [LAMB2]) activates the complex of ITGB1 + ITGA3.
  VCAM1 activates the complex of ITGA9/108800102 [ITGA9] + ITGB1.
  FN1 activates the complex of ITGB1 + ITGA5.
  FN1 activates the complex of ITGAV + ITGB1.
  COL1A1 group (COL1A1, COL1A2, COL2A1, COL4A1, COL4A2, COL4A6, COL4A5, COL6A1, COL6A3, COL6A6, COL6A2, COL9A3, COL9A1, COL9A2, 108792064 [COL6A]) activates the complex of ITGB1 + ITGA1.
  LAMA1 group activates the complex of ITGB1 + ITGA1.
  COL1A1 group activates the complex of ITGA2 + ITGB1.
  LAMA1 group activates the complex of ITGA2 + ITGB1.
  CHAD activates the complex of ITGA2 + ITGB1.
  RELN/108795226 [RELN] activates the complex of ITGB1 + ITGA3.
  THBS2 group (THBS2, THBS3, THBS4, THBS1, 108796348 [THBS2S]) activates the complex of ITGB1 + ITGA3.
  LAMA1 group activates the complex of ITGB1 + ITGA6.
  TNXB group (TNXB, TNC, 108786287 [TN], 108786298 [TN]) activates the complex of ITGA9/108800102 [ITGA9] + ITGB1.
  VCAM1 activates the complex of ITGB1 + ITGA4.
  108787706 [CDH1]/108787724 [CDH1] activates the complex of ITGAE + ITGB7.
  C3/108791483 [C3] activates the complex of 108801695 [ITGAM] + 108799203 [ITGB2]/108802456 [ITGB2].
  FGA/FGB/FGG activates the complex of 108801695 [ITGAM] + 108799203 [ITGB2]/108802456 [ITGB2].
  FN1 activates the complex of ITGA8 + ITGB1.
  VTN activates the complex of ITGA8 + ITGB1.
  TNXB group activates the complex of ITGA8 + ITGB1.
  FBN1 activates the complex of ITGB1 + ITGA5.
  THBS2 group activates the complex of ITGB1 + ITGA5.
  VTN activates the complex of ITGAV + ITGB1.
  VTN activates the complex of ITGAV + ITGB3.
  FN1 activates the complex of ITGAV + ITGB3.
  VWF activates the complex of ITGAV + ITGB3.
  COL1A1 group activates the complex of ITGA10 + ITGB1.
  COL1A1 group activates the complex of ITGA11 + ITGB1.
  LAMA1 group activates the complex of ITGB1 + ITGA7.
  LAMA1 group activates the complex of ITGA6 + ITGB4.
  FN1 activates the complex of ITGA4 + ITGB7.
  FN1 activates the complex of ITGB1 + ITGA4.
  THBS2 group activates the complex of ITGB1 + ITGA4.
  VCAM1 activates the complex of ITGA4 + ITGB7.
  C3/108791483 [C3] activates 108799203 [ITGB2]/108802456 [ITGB2].
  FGA/FGB/FGG activates 108799203 [ITGB2]/108802456 [ITGB2].
  VCAM1 activates 108799203 [ITGB2]/108802456 [ITGB2].
  FGA/FGB/FGG activates 108799203 [ITGB2]/108802456 [ITGB2].
  The complex of NPNT + FREM1/FREM2/108784902 [FREM1_2] + FRAS1 activates the complex of ITGA8 + ITGB1.
  FN1 activates the complex of 108785975 [ITGA2B]/108785976 [ITGA2B] + ITGB3.
  VWF activates the complex of 108785975 [ITGA2B]/108785976 [ITGA2B] + ITGB3.
  THBS2 group activates the complex of 108785975 [ITGA2B]/108785976 [ITGA2B] + ITGB3.
  FGA/FGB/FGG activates the complex of 108785975 [ITGA2B]/108785976 [ITGA2B] + ITGB3.
  THBS2 group activates the complex of ITGAV + ITGB3.
  VTN activates the complex of ITGAV + ITGB5.
  FGA/FGB/FGG activates the complex of ITGAV + ITGB3.
  108800768 [TGFB1] activates the complex of ITGAV + ITGB5.
  FN1 activates 108799203 [ITGB2]/108802456 [ITGB2].
  VTN activates the complex of 108785975 [ITGA2B]/108785976 [ITGA2B] + ITGB3.
  FN1 activates the complex of ITGB6 + ITGAV.
  TNXB group activates the complex of ITGB6 + ITGAV.
  FN1 activates the complex of ITGB8 + ITGAV.
  108800768 [TGFB1] activates the complex of ITGB6 + ITGAV.
  108800768 [TGFB1] activates the complex of ITGB8 + ITGAV.
  CHAD group (CHAD, COL1A1, COL1A2, COL2A1, COL4A1, COL4A2, COL4A6, COL4A5, COL6A1, COL6A3, COL6A6, COL6A2, COL9A3, COL9A1, COL9A2, THBS2, THBS3, THBS4, FREM1, FREM2, FBN1, FGA, FGB, FGG, FN1, NPNT, LAMA1, LAMA2, TNXB, TNC, LAMA5, LAMA3, LAMB1, LAMB2, LAMB3, LAMC1, LAMC2, RELN, THBS1, C3, VCAM1, VTN, VWF, FRAS1, 108792064 [COL6A], 108796348 [THBS2S], 108784902 [FREM1_2], 108802173 [LAMB4], 108803213 [LAMB4], 108786287 [TN], 108786298 [TN], 108797114 [LAMA4], 108804386 [LAMB2], 108795226 [RELN], 108800768 [TGFB1], 108791483 [C3], 108787706 [CDH1], 108787724 [CDH1]) activates the complex of ITGB1 group (ITGB1, ITGB3, ITGB4, ITGB5, ITGB6, ITGB7, ITGB8, 108799203 [ITGB2], 108802456 [ITGB2]) + ITGA11 group (ITGA11, ITGA6, ITGA1, ITGA2, ITGA3, ITGA4, ITGA5, ITGA7, ITGA9, ITGAE, ITGAV, ITGA10, ITGA8, 108785975 [ITGA2B], 108785976 [ITGA2B], 108800102 [ITGA9], 108801695 [ITGAM]).
  The complex of ITGB1 group + ITGA11 group activates FLNA/FLNB, TLN2/108803051 [TLN], VCL, PXN, ACTN1/ACTN4, FERMT2/FERMT1/FERMT3, the complex of PARVB/PARVG/PARVA + LIMS1 + ILK, PTK2 and SRC.
  PXN activates ACTG1/108799803 [ACTB_G1].
  VCL activates ACTG1/108799803 [ACTB_G1].
  TLN2/108803051 [TLN] activates ACTG1/108799803 [ACTB_G1].
  FLNA/FLNB activates ACTG1/108799803 [ACTB_G1].
  The complex of PARVB/PARVG/PARVA + LIMS1 + ILK activates ACTG1/108799803 [ACTB_G1] and ARHGEF6.
  ARHGEF6 activates RAC1/RAC2/RAC3 and CDC42.
  CDC42 indirectly activates ACTG1/108799803 [ACTB_G1].
  RAC1/RAC2/RAC3 indirectly activates ACTG1/108799803 [ACTB_G1].
  ACTN1/ACTN4 activates ACTG1/108799803 [ACTB_G1].
  SRC activates PIK3R2 group (PIK3R2, PIK3R1, PIK3CA, PIK3CB, PIK3CD, 108802963 [PIK3R1_2_3]).
  PIK3R2 group indirectly activates AKT1/AKT2.
  AKT1/AKT2 activates 108796319 [MTOR] by phosphorylation.
  PTK2 activates PIK3R2 group.
  ILK inhibits GSK3B by phosphorylation.
  ILK activates AKT1/AKT2 by phosphorylation.
  GSK3B inhibits CTNNB1 by phosphorylation.
  CTNNB1 indirectly activates CCND1/CCND2/108793412 [CCND1].
  EGF group (EGF, VEGFD, VEGFC, HGF, IGF1, PDGFA, PDGFB, PDGFC, VEGFB, VEGFA) activates ERBB2 group (ERBB2, FLT1, FLT4, IGF1R, KDR, MET, PDGFRA, PDGFRB, 108799381 [EGFR], 108799518 [EGFR], 108791089 [FLT1]).
  ERBB2 group binds NCK2.
  NCK2 binds LIMS1.

Genes
  PIK3CA (108785765): phosphatidylinositol 4,5-bisphosphate 3-kinase catalytic subunit alpha isoform [K00922; EC 2.7.1.153]
  PIK3CB (108796670): phosphatidylinositol 4,5-bisphosphate 3-kinase catalytic subunit beta isoform isoform X1 [K00922; EC 2.7.1.153]
  PIK3CD (108798423): phosphatidylinositol 4,5-bisphosphate 3-kinase catalytic subunit delta isoform [K00922; EC 2.7.1.153]
  CTNNB1 (108790738): catenin beta-1 isoform X1 [K02105]
  PIK3R2 (108789013): phosphatidylinositol 3-kinase regulatory subunit beta [K02649]
  PIK3R1 (108797628): phosphatidylinositol 3-kinase regulatory subunit alpha isoform X1 [K02649]
  108802963: phosphoinositide-3-kinase regulatory subunit alpha/beta/delta [K02649]
  GSK3B (108801162): glycogen synthase kinase-3 beta [K03083; EC 2.7.11.26]
  VWF (108792025): von Willebrand factor [K03900]
  FGA (108788192): fibrinogen alpha chain [K03903]
  FGB (108788199): fibrinogen beta chain [K03904]
  FGG (108788205): fibrinogen gamma chain [K03905]
  108791483: complement C3-like [K03990]
  C3 (108794623): complement C3 [K03990]
  EGF (108798307): pro-epidermal growth factor [K04357]
  PDGFA (108800714): platelet-derived growth factor subunit A isoform X1 [K04359]
  108799381: epidermal growth factor receptor-like [K04361; EC 2.7.10.1]
  108799518: epidermal growth factor receptor-like [K04361; EC 2.7.10.1]
  PDGFRA (108804111): platelet-derived growth factor receptor alpha isoform X1 [K04363; EC 2.7.10.1]
  RAC1 (108794473): ras-related C3 botulinum toxin substrate 1 [K04392]
  CDC42 (108797397): cell division control protein 42 homolog isoform X1 [K04393]
  FLNA (108790450): filamin-A isoform X1 [K04437]
  AKT1 (108787157): RAC-alpha serine/threonine-protein kinase [K04456; EC 2.7.11.1]
  AKT2 (108794095): RAC-beta serine/threonine-protein kinase [K04456; EC 2.7.11.1]
  CCND1 (108785450): G1/S-specific cyclin-D1 [K04503]
  108793412: G1/S-specific cyclin-D1 [K04503]
  THBS2 (108789855): thrombospondin-2 [K04659]
  THBS3 (108794774): thrombospondin-3 [K04659]
  108796348: cartilage oligomeric matrix protein-like [K04659]
  THBS4 (108797516): thrombospondin-4 [K04659]
  ERBB2 (108792756): receptor tyrosine-protein kinase erbB-2 [K05083; EC 2.7.10.1]
  IGF1R (108787513): insulin-like growth factor 1 receptor [K05087; EC 2.7.10.1]
  PDGFRB (108785807): platelet-derived growth factor receptor beta [K05089; EC 2.7.10.1]
  108791089: FMS-like tyrosine kinase 1 [K05096; EC 2.7.10.1]
  FLT1 (108796337): vascular endothelial growth factor receptor 1 [K05096; EC 2.7.10.1]
  FLT4 (108785383): vascular endothelial growth factor receptor 3 [K05097; EC 2.7.10.1]
  KDR (108803904): vascular endothelial growth factor receptor 2 [K05098; EC 2.7.10.1]
  MET (108788984): hepatocyte growth factor receptor [K05099; EC 2.7.10.1]
  VEGFB (108794236): vascular endothelial growth factor B [K05448]
  VEGFA (108800210): vascular endothelial growth factor A [K05448]
  VEGFD (108792318): vascular endothelial growth factor D [K05449]
  VEGFC (108792718): vascular endothelial growth factor C [K05449]
  PDGFC (108789641): platelet-derived growth factor C [K05450]
  IGF1 (108789614): insulin-like growth factor I [K05459]
  HGF (108792728): hepatocyte growth factor [K05460]
  LAMC1 (108803355): laminin subunit gamma-1 [K05635]
  LAMB1 (108802662): laminin subunit beta-1 [K05636]
  LAMA1 (108784886): laminin subunit alpha-1 [K05637]
  LAMA2 (108786894): laminin subunit alpha-2 [K05637]
  108787706: cadherin-1-like [K05689]
  108787724: blastomere cadherin-like [K05689]
  ACTG1 (108796718): actin, cytoplasmic 2 [K05692]
  108799803: actin, cytoplasmic 1 [K05692]
  ACTN1 (108794113): alpha-actinin-1 isoform X1 [K05699]
  ACTN4 (108804987): alpha-actinin-4 isoform X1 [K05699]
  VCL (108797655): vinculin isoform X1 [K05700]
  SRC (108787987): proto-oncogene tyrosine-protein kinase Src isoform X1 [K05704; EC 2.7.10.2]
  FN1 (108789839): fibronectin isoform X1 [K05717]
  ITGB1 (108792462): integrin beta-1 [K05719]
  PTK2 (108792768): focal adhesion kinase 1 isoform X1 [K05725; EC 2.7.10.2]
  ARHGEF6 (108785875): Rho guanine nucleotide exchange factor 6 [K05729]
  PXN (108800100): paxillin [K05760]
  COL1A1 (108784001): collagen alpha-1(I) chain [K06236]
  COL1A2 (108790501): collagen alpha-2(I) chain [K06236]
  COL4A1 (108787443): collagen alpha-1(IV) chain [K06237]
  COL4A2 (108787444): collagen alpha-2(IV) chain [K06237]
  COL4A6 (108788810): collagen alpha-6(IV) chain [K06237]
  COL4A5 (108788813): collagen alpha-5(IV) chain isoform X1 [K06237]
  COL6A1 (108788853): collagen alpha-1(VI) chain isoform X1 [K06238]
  COL6A3 (108789838): collagen alpha-3(VI) chain [K06238]
  108792064: collagen alpha-6(VI) chain-like [K06238]
  COL6A6 (108795802): collagen alpha-6(VI) chain [K06238]
  COL6A2 (108801821): collagen alpha-2(VI) chain isoform X1 [K06238]
  LAMA5 (108789987): laminin subunit alpha-5 [K06240]
  LAMA3 (108795478): laminin subunit alpha-3 [K06240]
  108797114: laminin, alpha 4 [K06241]
  108804386: laminin, beta 2 [K06243]
  LAMB2 (108804387): laminin subunit beta-2 [K06243]
  LAMB3 (108792087): laminin subunit beta-3 [K06244]
  108802173: laminin, beta 4 [K06245]
  108803213: laminin, beta 4 [K06245]
  LAMC2 (108803366): laminin subunit gamma-2 [K06246]
  CHAD (108796401): chondroadherin [K06248]
  RELN (108790212): LOW QUALITY PROTEIN: reelin [K06249; EC 3.4.21.-]
  108795226: reelin [K06249; EC 3.4.21.-]
  VTN (108787538): vitronectin [K06251]
  108786287: tenascin-N-like [K06252]
  108786298: tenascin-R-like [K06252]
  TNXB (108786512): tenascin-X [K06252]
  TNC (108805020): tenascin [K06252]
  TLN2 (108784056): talin-2 [K06271]
  108803051: talin-1-like [K06271]
  ILK (108799886): integrin-linked protein kinase [K06272; EC 2.7.11.1]
  PARVB (108784597): beta-parvin [K06275]
  PARVG (108784605): gamma-parvin [K06275]
  PARVA (108785978): alpha-parvin isoform X1 [K06275]
  108801695: integrin alpha-M-like [K06461]
  108799203: integrin beta-2-like [K06464]
  108802456: integrin beta-2-like [K06464]
  108785975: integrin alpha-IIb-like [K06476]
  108785976: integrin alpha-IIb-like [K06476]
  ITGA1 (108792940): integrin alpha-1 [K06480]
  ITGA2 (108799979): LOW QUALITY PROTEIN: integrin alpha-2 [K06481]
  ITGA3 (108784022): integrin alpha-3 [K06482]
  ITGA4 (108789472): integrin alpha-4 [K06483]
  ITGA5 (108797346): integrin alpha-5 [K06484]
  ITGA6 (108800541): integrin alpha-6 [K06485]
  ITGAV (108794469): integrin alpha-V isoform X1 [K06487]
  ITGB3 (108797421): integrin beta-3 [K06493]
  ITGAE (108787930): integrin alpha E [K06524]
  ITGB4 (108791154): integrin beta-4 isoform X1 [K06525]
  VCAM1 (108791458): vascular cell adhesion molecule 1 [K06527]
  ITGA7 (108796489): integrin alpha-7 [K06583]
  ITGA8 (108795077): integrin alpha-8 [K06584]
  ITGA9 (108788067): integrin alpha-9 [K06585]
  108800102: integrin alpha 9 [K06585]
  ITGA10 (108798333): integrin alpha-10 [K06586]
  ITGA11 (108784111): integrin alpha-11 [K06587]
  ITGB5 (108791265): LOW QUALITY PROTEIN: integrin beta-5 [K06588]
  ITGB6 (108799786): integrin beta-6 [K06589]
  ITGB7 (108786823): integrin beta-7 [K06590]
  ITGB8 (108804525): integrin beta-8 [K06591]
  NPNT (108785430): nephronectin isoform X1 [K06824]
  FBN1 (108792195): fibrillin-1 isoform X1 [K06825]
  108796319: serine/threonine-protein kinase mTOR [K07203; EC 2.7.11.1]
  RAC2 (108783678): ras-related C3 botulinum toxin substrate 2 [K07860]
  RAC3 (108791334): ras-related C3 botulinum toxin substrate 3 [K07861]
  COL9A3 (108789516): collagen alpha-3(IX) chain [K08131]
  COL9A1 (108793880): collagen alpha-1(IX) chain [K08131]
  COL9A2 (108804851): collagen alpha-2(IX) chain [K08131]
  CCND2 (108788361): G1/S-specific cyclin-D2 [K10151]
  108800768: transforming growth factor beta-1-like [K13375]
  THBS1 (108796832): thrombospondin-1 [K16857]
  FERMT1 (108795360): kindlin 1 [K17082]
  FERMT2 (108788623): fermitin family homolog 2 [K17083]
  FERMT3 (108794046): fermitin family homolog 3 [K17084]
  PDGFB (108798502): platelet-derived growth factor subunit B [K17386]
  COL2A1 (108800103): collagen alpha-1(II) chain [K19719]
  NCK2 (108785115): NCK adaptor protein 2 [K19862]
  LIMS1 (108796699): LIM and senescent cell antigen-like-containing domain protein 1 isoform X1 [K23354]
  FRAS1 (108788173): extracellular matrix protein FRAS1 [K23379]
  108784902: FRAS1-related extracellular matrix protein 1-like [K23380]
  FREM1 (108787048): FRAS1-related extracellular matrix protein 1 [K23380]
  FREM2 (108790000): FRAS1-related extracellular matrix protein 2 [K23380]
  FLNB (108791862): filamin-B isoform X1 [K27392]
